Steroid degradation - Microbacterium caowuchunii
KEGG pathway mcaw00984
Organism: Microbacterium caowuchunii (Prokaryotes > Bacteria > Actinomycetota > Microbacterium)
The steps and any description are KEGG's general ones. This genome's genes are matched to them by orthology.
Class: Metabolism > Xenobiotics biodegradation and metabolism

Reactions
* 3-Hydroxy-9,10-secoandrosta-1,3,5(10)-triene-9,17-dione => 3,4-Dihydroxy-9,10-secoandrosta-1,3,5(10)-triene-9,17-dione. 3-Hydroxy-9,10-secoandrosta-1,3,5(10)-triene-9,17-dione + Reduced FMN + Oxygen <=> 3,4-Dihydroxy-9,10-secoandrosta-1,3,5(10)-triene-9,17-dione + FMN + H2O (R09819, EC 1.14.14.12). Catalysed by 3-hydroxy-9,10-secoandrosta-1,3,5(10)-triene-9,17-dione monooxygenase: F6J84_00785, F6J84_14945; 3-hydroxy-9,10-secoandrosta-1,3,5(10)-triene-9,17-dione monooxygenase reductase component: F6J84_12640.
* 3-[(3aS,4S,5R,7aS)-5-Hydroxy-7a-methyl-1-oxooctahydro-1H-inden-4-yl]-3-oxopropanoyl-CoA => Acetyl-CoA + (3aS,4S,5R,7aS)-5-Hydroxy-7a-methyl-1-oxooctahydro-1H-indene-4-carboxyl-CoA. 3-[(3aS,4S,5R,7aS)-5-Hydroxy-7a-methyl-1-oxooctahydro-1H-inden-4-yl]-3-oxopropanoyl-CoA + CoA <=> (3aS,4S,5R,7aS)-5-Hydroxy-7a-methyl-1-oxooctahydro-1H-indene-4-carboxyl-CoA + Acetyl-CoA (R13479, EC 2.3.1.16). Catalysed by acetyl-CoA acyltransferase: F6J84_08170, F6J84_13535.
* 9-Carboxy-6-methyl-3,7-dioxononanoyl-CoA => Acetyl-CoA + 7-Carboxy-4-methyl-5-oxoheptanoyl-CoA. 9-Carboxy-6-methyl-3,7-dioxononanoyl-CoA + CoA <=> 7-Carboxy-4-methyl-5-oxoheptanoyl-CoA + Acetyl-CoA (R13483, EC 2.3.1.16). Catalysed by acetyl-CoA acyltransferase: F6J84_08170, F6J84_13535.
* Delta4-Dafachronic acid => (25S)-3-Oxocholest-4-en-26-oyl-CoA. ATP + Delta4-Dafachronic acid + CoA <=> AMP + Diphosphate + (25S)-3-Oxocholest-4-en-26-oyl-CoA (R10770, EC 6.2.1.42). Catalysed by 3-oxocholest-4-en-26-oate---CoA ligase: F6J84_13340, F6J84_14295.
* (25R)-3-Oxocholest-4-en-26-oate => (25R)-3-Oxocholest-4-en-26-oyl-CoA. (25R)-3-Oxocholest-4-en-26-oate + ATP + CoA <=> (25R)-3-Oxocholest-4-en-26-oyl-CoA + AMP + Diphosphate (R13461, EC 6.2.1.42). Catalysed by 3-oxocholest-4-en-26-oate---CoA ligase: F6J84_13340, F6J84_14295.
* 3,24-Dioxocholest-4-en-26-oyl-CoA => Propanoyl-CoA + 3-Oxochol-4-en-24-oyl-CoA. 3,24-Dioxocholest-4-en-26-oyl-CoA + CoA <=> 3-Oxochol-4-en-24-oyl-CoA + Propanoyl-CoA (R13467, EC 2.3.1.16). Catalysed by acetyl-CoA acyltransferase: F6J84_08170, F6J84_13535.
* 3,22-Dioxochol-4-en-24-oyl-CoA => Acetyl-CoA + 3-Oxopregnene-20-carboxyl-CoA. 3,22-Dioxochol-4-en-24-oyl-CoA + CoA <=> 3-Oxopregnene-20-carboxyl-CoA + Acetyl-CoA (R13471, EC 2.3.1.16). Catalysed by acetyl-CoA acyltransferase: F6J84_08170, F6J84_13535.
